One subsystem of EMBL GEMs Bacillus coagulans DSM 1 ATCC 7050, a genome-scale metabolic model of Bacillus coagulans DSM 1 ATCC 7050: 28 reactions and 10 genes.
The model file names no subsystems; reactions are grouped by the subsystem or pathway that their identifiers have in BiGG, VMH, KEGG or MetaCyc, so a group may be only a fragment of its pathway.

reaction | equation | compartment | EC | gene rule | PMID
Arsenate reductase | Arsenate + 2 Reduced glutathione => Arsenite + Oxidized glutathione + H2O | cytosol | 1.20.4.1 | BF29_RS06520 | -
Chloride transport out via proton antiport (2:1) (periplasm) | H+ [cytosol] + 2 Chloride [periplasm] => 2 Chloride [cytosol] + H+ [periplasm] | several | - | WP_029143017.1 | -
Cobalt (Co+2) ABC transporter (periplasm) | ATP [cytosol] + Co2+ [cytosol] + H2O [cytosol] => ADP [cytosol] + H+ [cytosol] + Phosphate [cytosol] + Co2+ [periplasm] | several | - | BF29_RS08405 | -
Cobalt (Co+2) transport out via proton antiport (periplasm) | Co2+ [cytosol] + H+ [periplasm] => H+ [cytosol] + Co2+ [periplasm] | several | - | BF29_RS04170 or BF29_RS13305 | -
Cuprous Oxidase (Cu+1) | 4 Cu+ + 4 H+ + O2 => 4 Cu2+ + 2 H2O | periplasm | 1.16.3 | BF29_RS04125 | -
Copper (Cu+2) ABC transporter (periplasm) | ATP [cytosol] + Cu2+ [cytosol] + H2O [cytosol] => ADP [cytosol] + H+ [cytosol] + Phosphate [cytosol] + Cu2+ [periplasm] | several | 3.6.3.4 | BF29_RS08405 | -
FMNH2-dependent monooxygenase | Reduced FMN + Isethionic acid + O2 => FMN + Glycolaldehyde + H+ + H2O + Sulfite | cytosol | 1.14.14.5 | ssuD | -
FMNH2-dependent monooxygenase (methanesulfonate) | Reduced FMN + Methanesulfonate + O2 => Formaldehyde + FMN + H+ + H2O + Sulfite | cytosol | 1.14.14.5 | ssuD | -
FMNH2-dependent monooxygenase (ethanesulfonate) | Ethanesulfonate + Reduced FMN + O2 => Acetaldehyde + FMN + H+ + H2O + Sulfite | cytosol | - | ssuD | -
FMNH2-dependent monooxygenase (butanesulfonate) | Butanesulfonate + Reduced FMN + O2 => Butanal + FMN + H+ + H2O + Sulfite | cytosol | 1.14.14.5 | ssuD | -
FMNH2-dependent monooxygenase (sulfoacetate) | Reduced FMN + O2 + Sulfoacetate => FMN + Glyoxylate + H+ + H2O + Sulfite | cytosol | - | ssuD | -
Iron (II) transport via ABC system (periplasm) | ATP [cytosol] + H2O [cytosol] + Fe2+ [periplasm] => ADP [cytosol] + Fe2+ [cytosol] + H+ [cytosol] + Phosphate [cytosol] | several | - | BF29_RS02080 | -
Ferroxidase | 4 Fe2+ + 4 H+ + O2 => 4 Fe3+ + 2 H2O | periplasm | 1.16.3.1 | BF29_RS04125 | -
Mercury (Hg+2) ABC transporter (periplasm) | ATP [cytosol] + H2O [cytosol] + Hg2+ [cytosol] => ADP [cytosol] + H+ [cytosol] + Phosphate [cytosol] + Hg2+ [periplasm] | several | - | BF29_RS08405 | -
Magnesium (Mg+2) ABC transporter (ubtake, periplasm) | ATP [cytosol] + H2O [cytosol] + Magnesium [periplasm] => ADP [cytosol] + H+ [cytosol] + Magnesium [cytosol] + Phosphate [cytosol] | several | 3.6.3.2 | BF29_RS15435 | -
Manganese (Mn+2) transport out via proton antiport (periplasm) | Mn2+ [cytosol] + H+ [periplasm] => H+ [cytosol] + Mn2+ [periplasm] | several | - | BF29_RS04170 or BF29_RS13305 | -
Molybdate transport via ABC system (periplasm) | ATP [cytosol] + H2O [cytosol] + Molybdate [periplasm] => ADP [cytosol] + H+ [cytosol] + Molybdate [cytosol] + Phosphate [cytosol] | several | 3.6.3.29 | - | -
Ammonia reversible transport (periplasm) | Ammonium [periplasm] <=> Ammonium [cytosol] | several | - | none (spontaneous) | -
Nickle (Ni+2) ABC transporter (periplasm) | ATP [cytosol] + H2O [cytosol] + Nickel [cytosol] => ADP [cytosol] + H+ [cytosol] + Phosphate [cytosol] + Nickel [periplasm] | several | 3.6.3.24 | BF29_RS08405 | -
Nickle (Ni+2) transport out via proton antiport (periplasm) | Nickel [cytosol] + H+ [periplasm] => H+ [cytosol] + Nickel [periplasm] | several | - | BF29_RS04170 or BF29_RS13305 | -
O2 transport via diffusion (periplasm) | O2 [periplasm] <=> O2 [cytosol] | several | - | none (spontaneous) | -
Zinc (Zn+2) ABC transporter, efflux (periplasm) | ATP [cytosol] + H2O [cytosol] + Zinc [cytosol] => ADP [cytosol] + H+ [cytosol] + Phosphate [cytosol] + Zinc [periplasm] | several | 3.6.3.5 | BF29_RS08405 | -
Zinc (Zn+2) transport out via proton antiport (periplasm) | Zinc [cytosol] + H+ [periplasm] => H+ [cytosol] + Zinc [periplasm] | several | - | BF29_RS04170 or BF29_RS13305 | -
Cadmium (Cd+2) ABC transporter (periplasm) | ATP [cytosol] + Cadmium [cytosol] + H2O [cytosol] => ADP [cytosol] + H+ [cytosol] + Phosphate [cytosol] + Cadmium [periplasm] | several | 3.6.3.46 | BF29_RS08405 | -
Cadmium (+2) transport in via permease (no H+) | Cadmium [periplasm] => Cadmium [cytosol] | several | - | - | -
Cadmium (Cd+2) transport out via proton antiport (periplasm) | Cadmium [cytosol] + H+ [periplasm] => H+ [cytosol] + Cadmium [periplasm] | several | - | BF29_RS04170 or BF29_RS13305 | -
Potassium transport in via proton symport (periplasm) | H+ [periplasm] + Potassium [periplasm] => H+ [cytosol] + Potassium [cytosol] | several | - | BF29_RS02275 | -
Potassium transport out via proton antiport (periplasm) | Potassium [cytosol] + H+ [periplasm] => H+ [cytosol] + Potassium [periplasm] | several | - | BF29_RS02275 | -

Subsystem: Inorganic Ion Transport and Metabolism